A KEGG organism pathway
Organism: Aquihabitans daechungensis (Prokaryotes > Bacteria > Actinomycetota > Aquihabitans)
Derived from the reference map by orthology, which does not show that the pathway is active here.
Only part of this genome's gene assignments is listed here.

## Reaction sequence 1 (genes listed for only part of it)
(1) L-Valine <=> 3-Methyl-2-oxobutanoic acid. L-Valine + 2-Oxoglutarate <=> 3-Methyl-2-oxobutanoic acid + L-Glutamate (R01214, EC 2.6.1.42). Catalysed by branched-chain amino acid aminotransferase: ACE2AJ_16675.
(2) 3-Methyl-2-oxobutanoic acid => 2-Dehydropantoate. 5,10-Methylenetetrahydrofolate + 3-Methyl-2-oxobutanoic acid + H2O <=> Tetrahydrofolate + 2-Dehydropantoate (R01226, EC 2.1.2.11). Catalysed by 3-methyl-2-oxobutanoate hydroxymethyltransferase: panB (ACE2AJ_11190).
(3) 2-Dehydropantoate <=> (R)-Pantoate. Reaction R02472.
(4) New starting compound: L-Aspartate => beta-Alanine. L-Aspartate <=> beta-Alanine + CO2 (R00489, EC 4.1.1.11). Catalysed by aspartate 1-decarboxylase: panD (ACE2AJ_13375).
(5) (R)-Pantoate + beta-Alanine => Pantothenate. ATP + (R)-Pantoate + beta-Alanine <=> AMP + Diphosphate + Pantothenate (R02473, EC 6.3.2.1). Catalysed by pantoate--beta-alanine ligase: panC (ACE2AJ_13370).

## Further reactions
  Pantetheine 4'-phosphate <=> Dephospho-CoA. ATP + Pantetheine 4'-phosphate <=> Diphosphate + Dephospho-CoA (R03035, EC 2.7.7.3). Catalysed by pantetheine-phosphate adenylyltransferase: coaD (ACE2AJ_03630).
  Pantothenate => D-4'-Phosphopantothenate. ATP + Pantothenate <=> ADP + D-4'-Phosphopantothenate (R03018, EC 2.7.1.33). Catalysed by type I pantothenate kinase: coaA (ACE2AJ_05355).
  Pyruvate => (S)-2-Acetolactate. (S)-2-Acetolactate + CO2 <=> 2 Pyruvate (R00226, EC 2.2.1.6). Catalysed by acetolactate synthase I/III small subunit: ilvN (ACE2AJ_16495).
  (R)-2,3-Dihydroxy-3-methylbutanoate => 3-Methyl-2-oxobutanoic acid. (R)-2,3-Dihydroxy-3-methylbutanoate <=> 3-Methyl-2-oxobutanoic acid + H2O (R04441, EC 4.2.1.9). Catalysed by dihydroxy-acid dehydratase: ilvD (ACE2AJ_16480).
  Pantetheine => Pantetheine 4'-phosphate. ATP + Pantetheine <=> ADP + Pantetheine 4'-phosphate (R02971, EC 2.7.1.33). Catalysed by type I pantothenate kinase: coaA.
  N-((R)-Pantothenoyl)-L-cysteine => (R)-4'-Phosphopantothenoyl-L-cysteine. ATP + N-((R)-Pantothenoyl)-L-cysteine <=> ADP + (R)-4'-Phosphopantothenoyl-L-cysteine (R04391, EC 2.7.1.33). Catalysed by type I pantothenate kinase: coaA.

The pathway described above: Pantothenate and CoA biosynthesis - Aquihabitans daechungensis
KEGG pathway adae00770
Class: Metabolism > Metabolism of cofactors and vitamins

## Modules complete in this genome
  Coenzyme A biosynthesis, pantothenate => CoA (M00120)
